Organism: Duganella sacchari. Proteins placed by automatic annotation (unreviewed entries).

Member: anhydro-N-acetylmuramic acid kinase (EC 2.7.1.170). Genes: anmK (SAMN05192549_11547, A0A1M7R9J4)
  1,6-anhydro-N-acetyl-beta-muramate + ATP + H2O = N-acetyl-D-muramate 6-phosphate + ADP + H(+) [RHEA:24952]
Member: N-acetylmuramic acid 6-phosphate etherase (EC 4.2.1.126). Genes: murQ (SAMN05192549_103256, A0A1M7MNT0)
  N-acetyl-D-muramate 6-phosphate + H2O = N-acetyl-D-glucosamine 6-phosphate + (R)-lactate [RHEA:26410]
Member: UDP-N-acetylmuramate L-alanyl-gamma-D-glutamyl-meso-2,6-diaminoheptanedioate ligase (EC 6.3.2.45). Genes: mpl (SAMN05192549_12210, A0A1M7RDX7)
  UDP-N-acetyl-alpha-D-muramate + L-alanyl-gamma-D-glutamyl-meso-2,6-diaminopimelate + ATP = UDP-N-acetyl-alpha-D-muramoyl-L-alanyl-gamma-D-glutamyl-meso-2,6-diaminopimelate + ADP + phosphate + H(+) [RHEA:29563]

Pathway: peptidoglycan recycling (cell wall biogenesis) in Duganella sacchari.
